L-methionine biosynthesis via de novo pathway in Flavisolibacter tropicus

Class: Amino-acid biosynthesis. Proteins placed by automatic annotation (unreviewed entries).

Sub-pathway: L-homocysteine from O-succinyl-L-homoserine
Step 1 of 1. Genes: metZ (SY85_19830, A0A172TZG8)
  O-succinyl-L-homoserine + hydrogen sulfide = L-homocysteine + succinate [RHEA:27826]

Sub-pathway: L-homoserine from L-aspartate
Step 1 of 3: aspartate kinase (EC 2.7.2.4). Genes: SY85_04575 (A0A172TSA4), SY85_07100 (A0A172TTU9)
  L-aspartate + ATP = 4-phospho-L-aspartate + ADP [RHEA:23776]
Step 1 of 3: aspartate kinase (EC 2.7.2.4); homoserine dehydrogenase (EC 1.1.1.3). Genes: SY85_02080 (A0A172TQW0)
  L-aspartate + ATP = 4-phospho-L-aspartate + ADP [RHEA:23776]
  L-homoserine + NAD(+) = L-aspartate 4-semialdehyde + NADH + H(+) [RHEA:15757]
  L-homoserine + NADP(+) = L-aspartate 4-semialdehyde + NADPH + H(+) [RHEA:15761]
Step 2 of 3: aspartate-semialdehyde dehydrogenase (EC 1.2.1.11). Genes: asd (SY85_17800, A0A172TYF1)
  L-aspartate 4-semialdehyde + phosphate + NADP(+) = 4-phospho-L-aspartate + NADPH + H(+) [RHEA:24284]
Step 3 of 3: homoserine dehydrogenase (EC 1.1.1.3). Genes: SY85_19800 (A0A172TZI1)
  L-homoserine + NADP(+) = L-aspartate 4-semialdehyde + NADPH + H(+) [RHEA:15761]

Sub-pathway: O-acetyl-L-homoserine from L-homoserine
Step 1 of 1: homoserine O-acetyltransferase (EC 2.3.1.31). Genes: metXA (SY85_02095, A0A172TR40)
  L-homoserine + acetyl-CoA = O-acetyl-L-homoserine + CoA [RHEA:13701]
